A KEGG organism pathway
Organism: Sphingobacterium thalpophilum (Prokaryotes > Bacteria > Bacteroidota > Sphingobacterium)
Derived from the reference map by orthology, which does not show that the pathway is active here.

Reaction sequence 1 (genes listed for only part of it):
(1) Hydroxyproline <=> cis-4-Hydroxy-D-proline (R03296, EC 5.1.1.8). Catalysed by 4-hydroxyproline epimerase: NCTC11429_00325.
(2) cis-4-Hydroxy-D-proline => 1-Pyrroline-4-hydroxy-2-carboxylate. Reaction R11428. No gene is listed for this step.
(3) 1-Pyrroline-4-hydroxy-2-carboxylate => 2,5-Dioxopentanoate. 1-Pyrroline-4-hydroxy-2-carboxylate + H2O <=> 2,5-Dioxopentanoate + Ammonia (R02280, EC 3.5.4.22). Catalysed by 1-pyrroline-4-hydroxy-2-carboxylate deaminase: dapA_1 (NCTC11429_00327).
(4) 2,5-Dioxopentanoate => 2-Oxoglutarate. 2,5-Dioxopentanoate + NADP+ + H2O <=> 2-Oxoglutarate + NADPH + H+ (R00264, EC 1.2.1.26). Catalysed by 2,5-dioxopentanoate dehydrogenase: aldH (NCTC11429_00326).

Further reactions:
- L-Alanine <=> D-Alanine (R00401, EC 5.1.1.1). Catalysed by Alr-MurF fusion protein: alr (NCTC11429_00588).
- D-Alanine => D-Alanyl-D-alanine. ATP + 2 D-Alanine <=> ADP + Orthophosphate + D-Alanyl-D-alanine (R01150, EC 6.3.2.4). Catalysed by D-alanine-D-alanine ligase: ddlB (NCTC11429_02701).
- L-Aspartate <=> D-Aspartate (R00491, EC 5.1.1.13). Catalysed by aspartate racemase: NCTC11429_01510.
- D-Glutamine => D-Glutamate. D-Glutamine + H2O <=> D-Glutamate + Ammonia (R01579, EC 3.5.1.2). Catalysed by glutaminase: glsA (NCTC11429_04207).
- D-Glutamate => UDP-N-acetylmuramoyl-L-alanyl-D-glutamate. ATP + UDP-N-acetylmuramoyl-L-alanine + D-Glutamate <=> ADP + Orthophosphate + UDP-N-acetylmuramoyl-L-alanyl-D-glutamate (R02783, EC 6.3.2.9). Catalysed by UDP-N-acetylmuramoylalanine--D-glutamate ligase: murD (NCTC11429_02677).
- N-Acetyl-D-glutamate <=> N-Acetyl-L-glutamate (R13097, EC 5.1.1.25). Catalysed by L-Ala-D/L-Glu epimerase / N-acetyl-D-glutamate racemase: NCTC11429_00796, ykfB (NCTC11429_03079).
- L-Glutamate <=> D-Glutamate (R00260, EC 5.1.1.3). Catalysed by glutamate racemase: murI (NCTC11429_04984).
- D-Phenylalanine => Phenylpyruvate. D-Phenylalanine + H2O + Quinone <=> Phenylpyruvate + Ammonia + Hydroquinone (R01374, EC 1.4.5.1). Catalysed by D-amino-acid dehydrogenase: soxA (NCTC11429_00324).
- LL-2,6-Diaminoheptanedioate <=> meso-2,6-Diaminoheptanedioate (R02735, EC 5.1.1.7). Catalysed by diaminopimelate epimerase: dapF (NCTC11429_01944).
- meso-2,6-Diaminoheptanedioate => L-Lysine. meso-2,6-Diaminoheptanedioate <=> L-Lysine + CO2 (R00451, EC 4.1.1.20). Catalysed by diaminopimelate decarboxylase: lysA (NCTC11429_03469).

This pathway is D-Amino acid metabolism - Sphingobacterium thalpophilum.
KEGG pathway stha00470
Class: Metabolism > Metabolism of other amino acids
